MapMan bin: Protein biosynthesis > ribosome biogenesis > large ribosomal subunit (LSU) > LSU proteome > component eL40
Species: Arabidopsis thaliana
Database: MapMan bin assignment (MapMan store resource 532)
Identifier: 17.1.2.1.42
Parent bin: Protein biosynthesis > ribosome biogenesis > large ribosomal subunit (LSU) > LSU proteome

Genes assigned to this bin (2):
- AT2G36170 (60S ribosomal protein L40-1)
- UBQ1 (ubiquitin extension protein 1)
